Phenylacetate degradation in Actibacterium lipolyticum

Class: Aromatic compound metabolism. Proteins placed by automatic annotation (unreviewed entries).

Member: phenylacetate--CoA ligase (EC 6.2.1.30). Genes: paaK (COL8621_03624, A0A238L7N7)
  2-phenylacetate + ATP + CoA = phenylacetyl-CoA + AMP + diphosphate [RHEA:20956]
